Pectin degradation in Marisediminitalea aggregata

Class: Glycan metabolism. Proteins placed by automatic annotation (unreviewed entries).

Sub-pathway: 2-dehydro-3-deoxy-D-gluconate from pectin
Step 4 of 5: 5-dehydro-4-deoxy-D-glucuronate isomerase (EC 5.3.1.17). Genes: kduI (SAMN05216361_0704, A0A1M5F6Y0), kduI (SAMN05216361_0822, A0A1M5FGS5)
  5-dehydro-4-deoxy-D-glucuronate = 3-deoxy-D-glycero-2,5-hexodiulosonate [RHEA:23896]
